One subsystem of AGORA2 Lactobacillus reuteri ATCC 53608, a genome-scale metabolic model of Lactobacillus reuteri ATCC 53608, version 2.01: 159 reactions and 123 genes.
Reactions are grouped by the subsystem they have in other AGORA2 strains.

1. Demand for ATP, Cytosolic
   ATP + H2O → ADP + H+ + phosphate  (cytoplasm)

2. DNA replication
   → DNA replication  (cytoplasm)
   Genes: LRATCC53608_RS02815 and LRATCC53608_RS05775 and LRATCC53608_RS04220 and (LRATCC53608_RS00030 or WP_035152443.1) and (LRATCC53608_RS06120 or LRATCC53608_RS05850 or LRATCC53608_RS09820) and (WP_003674269.1 or LRATCC53608_RS05885) and LRATCC53608_RS05825 and LRATCC53608_RS04145 and LRATCC53608_RS06295 and LRATCC53608_RS03790 and LRATCC53608_RS08170 and LRATCC53608_RS00005 and LRATCC53608_RS05685 and (WP_004562480.1 or WP_004562487.1 or LRATCC53608_RS00045) and (WP_003674222.1 or LRATCC53608_RS05705) and LRATCC53608_RS05690 and unknown gene and (WP_035161945.1 or LRATCC53608_RS00035) and unknown gene and LRATCC53608_RS05820 and LRATCC53608_RS00010 and LRATCC53608_RS08140 and LRATCC53608_RS02810

3. Protein biosynthesis
   → Protein biosynthesis  (cytoplasm)
   Genes: LRATCC53608_RS03855 and LRATCC53608_RS02705 and LRATCC53608_RS02585 and LRATCC53608_RS04050 and LRATCC53608_RS02590 and LRATCC53608_RS04185 and LRATCC53608_RS03805 and LRATCC53608_RS09500 and LRATCC53608_RS02695 and LRATCC53608_RS02835 and LRATCC53608_RS07025 and LRATCC53608_RS00665 and LRATCC53608_RS02700 and LRATCC53608_RS08765 and LRATCC53608_RS05895 and LRATCC53608_RS02605 and LRATCC53608_RS07195 and LRATCC53608_RS00040 and LRATCC53608_RS04240 and LRATCC53608_RS02640 and LRATCC53608_RS06290 and LRATCC53608_RS02775 and (LRATCC53608_RS08305 or LRATCC53608_RS03955) and LRATCC53608_RS04265 and LRATCC53608_RS08285 and LRATCC53608_RS09615 and LRATCC53608_RS02735 and (WP_035161525.1 or LRATCC53608_RS08580) and LRATCC53608_RS08320 and LRATCC53608_RS02665 and LRATCC53608_RS02830 and LRATCC53608_RS02650 and LRATCC53608_RS00865 and LRATCC53608_RS05890 and LRATCC53608_RS03510 and LRATCC53608_RS09245 and LRATCC53608_RS02615 and LRATCC53608_RS00780 and LRATCC53608_RS02670 and LRATCC53608_RS02625 and LRATCC53608_RS02730 and LRATCC53608_RS05960 and LRATCC53608_RS06285 and LRATCC53608_RS06555 and LRATCC53608_RS08265 and LRATCC53608_RS02825 and LRATCC53608_RS02680 and LRATCC53608_RS02635 and LRATCC53608_RS02655 and LRATCC53608_RS02770 and LRATCC53608_RS04000 and LRATCC53608_RS08865 and LRATCC53608_RS03800 and LRATCC53608_RS08895 and LRATCC53608_RS02610 and LRATCC53608_RS05975 and LRATCC53608_RS02645 and LRATCC53608_RS07175 and LRATCC53608_RS03910 and LRATCC53608_RS06160 and LRATCC53608_RS02745 and LRATCC53608_RS03645 and LRATCC53608_RS08260 and LRATCC53608_RS02620 and unknown gene and LRATCC53608_RS02630 and LRATCC53608_RS02685 and LRATCC53608_RS02690 and LRATCC53608_RS04060 and LRATCC53608_RS08555 and LRATCC53608_RS02660 and LRATCC53608_RS02725 and LRATCC53608_RS00050 and (WP_003675652.1 or LRATCC53608_RS04150) and LRATCC53608_RS00060 and (LRATCC53608_RS02675 or LRATCC53608_RS04320) and LRATCC53608_RS03915

4. RNA transcription
   → RNA transcription  (cytoplasm)
   Genes: LRATCC53608_RS00130 and (WP_003665224.1 or LRATCC53608_RS09610) and LRATCC53608_RS02570 and unknown genes and LRATCC53608_RS06110 and LRATCC53608_RS04255 and LRATCC53608_RS00125 and LRATCC53608_RS05765 and (LRATCC53608_RS04215 or WP_003670544.1) and LRATCC53608_RS02740 and LRATCC53608_RS02565 and (LRATCC53608_RS05880 or WP_003674268.1)

Boundary reactions, cytoplasm, leaves the system: 4-Hydroxy-benzyl alcohol; 5-Methylthio-D-ribose; glycolaldehyde; Sodium; 5-Deoxyadenosine; teichuronic acid (GlcA + GalNac, 45 repeating unit).

Boundary reactions, cytoplasm, both ways: 4,5-dihydroxy-2,3-pentanedione; Produced biomass; Peptidoglycan polymer (n-1 subunits); 5,6-Dimethylbenzimidazole; Reduced glutathione.

Boundary reactions, extracellular, both ways: (S)-propane-1,2-diol; Propane-1,3-diol; 4-Aminobenzoate; 4-Amino-5-hydroxymethyl-2-methylpyrimidine; 4-hydroxybenzoate; 5-Fluorouracil; 5-Methyltetrahydrofolate; 7-Aminoclonazepam; chenodeoxycholate; Acetate; Acetaldehyde; N-acetyl-D-glucosamine; Adenine; Adenosylcobalamin; 2-Oxoglutarate; D-alanine; L-alanine; 7-Amino Nitrozepam; L-arabinose; Arbutin; L-arginine; L-asparagine; L-aspartate; Biotin; benzoate; Benzamide; calcium(2+); Cob(I)alamin; Cob(II)alamin; Cadmium; cellobiose; Chloramphenicol; Cholate; Chloride; Carbon dioxide; Co2+; cytosine; Cu2+; L-cysteine; Clonazepam; deoxycholic acid; Dextrin; glycochenodeoxycholate; Diacetyl; 2-deoxy-D-ribose; Ethanol; 5-Fluorocytosine; Fe2+; Fe3+; Folate; D-Fructose; Fumarate; D-Galactose; galactitol; D-Glucosamine; glycocholate; D-glucose; D-gluconate; L-glutamine; L-glutamate; Glycine; glycine betaine; Glycerol; Glycerol 3-phosphate; Oxidized glutathione; Guanine; proton; Water; Hydrogen sulfide; Hg2+; L-histidine; Hypoxanthine; L-isoleucine; potassium; D-lactate; L-lactate; Lactulose; Lactose; L-leucine; L-lysine; L-malate; Maltose; D-Mannose; mannotriose (beta-1,4); Melibiose; D-Methionine; L-methionine; L-methionine-R-sulfoxide; L-Methionine Sulfoxide; magnesium; Mn2+; D-Mannitol; Menaquinone 7; Sodium; Nicotinate; Nicotinamide; Nitrosochloramphenicol; Ammonium; NMN; Nitrite; Nitrate; Nitrazepam, Benzalin, Neozepam; O2; Ornithine; Lead; L-phenylalanine; Protoheme; hydrogenphosphate; (R)-Pantothenate; Propanal; 1-Propanol; L-proline; Putrescine; Pyridoxine; Ubiquinone-8; Raffinose; D-ribose; Riboflavin; Salicin; D-glucitol; D-serine; L-serine; Siroheme; sulfate; Spermidine; Stachyose; o-Succinylbenzoate; Succinate; Sucrose; Taurine; taurocholate; taurochenodeoxycholate; Taurodeoxycholic acid; 5,6,7,8-Tetrahydrofolate; Thiamin; L-threonine; Trehalose; L-tryptophan; L-tyrosine; uracil; L-valine; Xanthine; aldehydo-D-xylose; Zinc.

Subsystem: Exchange/demand reaction